A KEGG organism pathway
Organism: Enterococcus avium (Prokaryotes > Bacteria > Bacilli > Enterococcus)
Genes are placed on KEGG's reference pathway by orthology. The organism may not use every step.

Genes
  EH197_22745: steryl acetyl hydrolase

Name of this pathway: Limonene and pinene degradation - Enterococcus avium
KEGG pathway eav00903
Class: Metabolism > Metabolism of terpenoids and polyketides
